# Glutathione metabolism - Lentilactobacillus hilgardii
KEGG pathway lhil00480
Organism: Lentilactobacillus hilgardii (Prokaryotes > Bacteria > Bacilli > Lentilactobacillus)
The steps and any description are KEGG's general ones. This genome's genes are matched to them by orthology.
Class: Metabolism > Metabolism of other amino acids

Reactions
* L-Glutamate => gamma-L-Glutamyl-L-cysteine. ATP + L-Glutamate + L-Cysteine <=> ADP + Orthophosphate + gamma-L-Glutamyl-L-cysteine (R00894, EC 6.3.2.2). Catalysed by glutamate---cysteine ligase: gshAB_1 (G8J22_00147), gshAB_2 (G8J22_00148), gshAB_3 (G8J22_00150), gshAB_4 (G8J22_00936).
* NADPH + Glutathione disulfide => NADP+ + Glutathione. 2 Glutathione + NADP+ <=> Glutathione disulfide + NADPH + H+ (R00115, EC 1.8.1.7). Catalysed by glutathione reductase (NADPH): merA (G8J22_00049), garB (G8J22_00717).
* Glutathione => Glutathione disulfide. Hydrogen peroxide + 2 Glutathione <=> Glutathione disulfide + 2 H2O (R00274, EC 1.11.1.9). Catalysed by glutathione peroxidase: gpx1 (G8J22_00217).
* Cys-Gly => Glycine + L-Cysteine. Cys-Gly + H2O <=> L-Cysteine + Glycine (R00899, EC 3.4.11.2). Catalysed by aminopeptidase N: pepN (G8J22_02098).
* R-S-Cysteinylglycine => S-Substituted L-cysteine + Glycine. R-S-Cysteinylglycine + H2O <=> S-Substituted L-cysteine + Glycine (R04951, EC 3.4.11.2). Catalysed by aminopeptidase N: pepN.
* NADP+ => NADPH. Isocitrate + NADP+ <=> 2-Oxoglutarate + CO2 + NADPH + H+ (R00267, EC 1.1.1.42). Catalysed by isocitrate dehydrogenase: icd (G8J22_00304).
* NADP+ => NADPH. 6-Phospho-D-gluconate + NADP+ <=> D-Ribulose 5-phosphate + CO2 + NADPH + H+ (R01528, EC 1.1.1.44). Catalysed by 6-phosphogluconate dehydrogenase: G8J22_02494, gnd (G8J22_02527).
* NADP+ => NADPH. beta-D-Glucose 6-phosphate + NADP+ <=> D-Glucono-1,5-lactone 6-phosphate + NADPH + H+ (R02736, EC 1.1.1.363, 1.1.1.49). Catalysed by glucose-6-phosphate 1-dehydrogenase: zwf (G8J22_02526).
